# Ubiquinone and other terpenoid-quinone biosynthesis - Gimesia aquarii
KEGG pathway gaw00130
Organism: Gimesia aquarii (Prokaryotes > Bacteria > Planctomycetota > Gimesia)
Projected from a reference pathway through KEGG orthologs, so not all of it need apply to this organism.
Only part of this genome's gene assignments is listed here.
Class: Metabolism > Metabolism of cofactors and vitamins

[Menaquinone biosynthesis, modified futalosine pathway (module M00931, partly present)]
1) Chorismate => 3-[(1-Carboxyvinyl)oxy]benzoate. Chorismate <=> 3-[(1-Carboxyvinyl)oxy]benzoate + H2O (R10666, EC 4.2.1.151). Catalysed by chorismate dehydratase: mqnA (V144x_52660).
2) 3-[(1-Carboxyvinyl)oxy]benzoate => 6-Amino-6-deoxyfutalosine. S-Adenosyl-L-methionine + 3-[(1-Carboxyvinyl)oxy]benzoate + H2O <=> 6-Amino-6-deoxyfutalosine + L-Methionine + HCO3- (R10667, EC 2.5.1.120). Catalysed by aminodeoxyfutalosine synthase: mqnE_1 (V144x_11660).
3) 6-Amino-6-deoxyfutalosine => Dehypoxanthine futalosine. Reaction R10668.
4) Dehypoxanthine futalosine => Cyclic dehypoxanthine futalosine. Dehypoxanthine futalosine + S-Adenosyl-L-methionine <=> Cyclic dehypoxanthine futalosine + 5'-Deoxyadenosine + L-Methionine (R08588, EC 1.21.98.1). Catalysed by cyclic dehypoxanthinyl futalosine synthase: mqnE_2 (V144x_52650).
5) Cyclic dehypoxanthine futalosine => 1,4-Dihydroxy-6-naphthoate. Cyclic dehypoxanthine futalosine <=> 1,4-Dihydroxy-6-naphthoate + Glycerone (R08589, EC 4.1.99.29). Catalysed by 5,8-dihydroxy-2-naphthoate synthase: mqnD (V144x_04630).

[Further reactions]
* (1R,6R)-6-Hydroxy-2-succinylcyclohexa-2,4-diene-1-carboxylate => 2-Succinylbenzoate. 2-Succinylbenzoate + H2O <=> (1R,6R)-6-Hydroxy-2-succinylcyclohexa-2,4-diene-1-carboxylate (R04031, EC 4.2.1.113). Catalysed by o-succinylbenzoate synthase: menC (V144x_36100).
* 2-Methoxy-6-all-trans-polyprenyl-1,4-benzoquinol => 5-Methoxy-2-methyl-3-(all-trans-polyprenyl)benzene-1,4-diol. S-Adenosyl-L-methionine + 2-Methoxy-6-all-trans-polyprenyl-1,4-benzoquinol <=> S-Adenosyl-L-homocysteine + 5-Methoxy-2-methyl-3-(all-trans-polyprenyl)benzene-1,4-diol (R09737, EC 2.1.1.201). Catalysed by demethylmenaquinone methyltransferase / 2-methoxy-6-polyprenyl-1,4-benzoquinol methylase: ubiE_5 (V144x_48270).
* Demethylmenaquinol => Menaquinol. Demethylmenaquinol + S-Adenosyl-L-methionine <=> Menaquinol + S-Adenosyl-L-homocysteine (R09736, EC 2.1.1.163). Catalysed by demethylmenaquinone methyltransferase / 2-methoxy-6-polyprenyl-1,4-benzoquinol methylase: ubiE_5.
* 4-Hydroxy-3-polyprenylbenzoate => 2-Polyprenylphenol. 2-Polyprenylphenol + CO2 <=> 4-Hydroxy-3-polyprenylbenzoate (R04985, EC 4.1.1.98). Catalysed by 4-hydroxy-3-polyprenylbenzoate decarboxylase: ubiD (V144x_48280), V144x_48660.
* 2-Polyprenyl-6-methoxy-1,4-benzoquinone + S-Adenosyl-L-methionine <=> 2-Polyprenyl-3-methyl-6-methoxy-1,4-benzoquinone + S-Adenosyl-L-homocysteine (R08774). Catalysed by demethylmenaquinone methyltransferase / 2-methoxy-6-polyprenyl-1,4-benzoquinol methylase: ubiE_5.
